Organism: Paramaledivibacter caminithermalis DSM 15212. Proteins placed by automatic annotation (unreviewed entries).

Sub-pathway: FAD from FMN
Step 1 of 1: FAD synthase (EC 2.7.7.2); riboflavin kinase (EC 2.7.1.26). Genes: SAMN02745912_01569 (A0A1M6N550)
  FMN + ATP + H(+) = FAD + diphosphate [RHEA:17237]
  riboflavin + ATP = FMN + ADP + H(+) [RHEA:14357]

Pathway: FAD biosynthesis (cofactor biosynthesis) in Paramaledivibacter caminithermalis DSM 15212.
